Pathway: Terpenoid backbone biosynthesis - Actinoplanes ianthinogenes
KEGG pathway aih00900
Organism: Actinoplanes ianthinogenes (Prokaryotes > Bacteria > Actinomycetota > Actinoplanes)
Genes are placed on KEGG's reference pathway by orthology. The organism may not use every step.
Class: Metabolism > Metabolism of terpenoids and polyketides

Terpenoids, also known as isoprenoids, are a large class of natural products consisting of isoprene (C5) units. There are two biosynthetic pathways, the mevalonate pathway and the non-mevalonate pathway or the MEP/DOXP pathway, for the terpenoid building blocks: isopentenyl diphosphate (IPP) and dimethylallyl diphosphate (DMAPP). The action of prenyltransferases then generates higher-order building blocks: geranyl diphosphate (GPP), farsenyl diphosphate (FPP), and geranylgeranyl diphosphate (GGPP), which are the precursors of monoterpenoids (C10), sesquiterpenoids (C15), and diterpenoids (C20), respectively. Condensation of these building blocks gives rise to the precursors of sterols (C30) and carotenoids (C40). The MEP/DOXP pathway is absent in higher animals and fungi, but in green plants the MEP/DOXP and mevalonate pathways co-exist in separate cellular compartments. The MEP/DOXP pathway, operating in the plastids, is responsible for the formation of essential oil monoterpenes and linalyl acetate, some sesquiterpenes, diterpenes, and carotenoids and phytol. The mevalonate pathway, operating in the cytosol, gives rise to triterpenes, sterols, and most sesquiterpenes.

## C5 isoprenoid biosynthesis, non-mevalonate pathway (module M00096, complete in this genome)
1. D-Glyceraldehyde 3-phosphate + Pyruvate <=> 1-Deoxy-D-xylulose 5-phosphate. Pyruvate + D-Glyceraldehyde 3-phosphate <=> 1-Deoxy-D-xylulose 5-phosphate + CO2 (R05636, EC 2.2.1.7). Catalysed by 1-deoxy-D-xylulose-5-phosphate synthase: dxs (Aiant_29160).
2. 1-Deoxy-D-xylulose 5-phosphate => 2-C-Methyl-D-erythritol 4-phosphate. 2-C-Methyl-D-erythritol 4-phosphate + NADP+ <=> 1-Deoxy-D-xylulose 5-phosphate + NADPH + H+ (R05688, EC 1.1.1.267). Catalysed by 1-deoxy-D-xylulose-5-phosphate reductoisomerase: dxr (Aiant_30870).
3. 2-C-Methyl-D-erythritol 4-phosphate => 4-(Cytidine 5'-diphospho)-2-C-methyl-D-erythritol. 2-C-Methyl-D-erythritol 4-phosphate + CTP <=> 4-(Cytidine 5'-diphospho)-2-C-methyl-D-erythritol + Diphosphate (R05633, EC 2.7.7.60). Catalysed by 2-C-methyl-D-erythritol 4-phosphate cytidylyltransferase: ispD (Aiant_38970).
4. 4-(Cytidine 5'-diphospho)-2-C-methyl-D-erythritol => 2-Phospho-4-(cytidine 5'-diphospho)-2-C-methyl-D-erythritol. 4-(Cytidine 5'-diphospho)-2-C-methyl-D-erythritol + ATP <=> 2-Phospho-4-(cytidine 5'-diphospho)-2-C-methyl-D-erythritol + ADP (R05634, EC 2.7.1.148). Catalysed by 4-diphosphocytidyl-2-C-methyl-D-erythritol kinase: ispE (Aiant_36510).
5. 2-Phospho-4-(cytidine 5'-diphospho)-2-C-methyl-D-erythritol => 2-C-Methyl-D-erythritol 2,4-cyclodiphosphate. 2-Phospho-4-(cytidine 5'-diphospho)-2-C-methyl-D-erythritol <=> 2-C-Methyl-D-erythritol 2,4-cyclodiphosphate + CMP (R05637, EC 4.6.1.12). Catalysed by 2-C-methyl-D-erythritol 2,4-cyclodiphosphate synthase: ispF (Aiant_38960).
6. 2-C-Methyl-D-erythritol 2,4-cyclodiphosphate => 1-Hydroxy-2-methyl-2-butenyl 4-diphosphate. 2-C-Methyl-D-erythritol 2,4-cyclodiphosphate + 2 Reduced ferredoxin <=> 1-Hydroxy-2-methyl-2-butenyl 4-diphosphate + H2O + 2 Oxidized ferredoxin (R08689, EC 1.17.7.1). Catalysed by (E)-4-hydroxy-3-methylbut-2-enyl-diphosphate synthase: ispG1 (Aiant_30850). Alternatively: 1-Hydroxy-2-methyl-2-butenyl 4-diphosphate + H2O + Oxidized flavodoxin <=> 2-C-Methyl-D-erythritol 2,4-cyclodiphosphate + Reduced flavodoxin (R10859, EC 1.17.7.3). Catalysed by (E)-4-hydroxy-3-methylbut-2-enyl-diphosphate synthase: ispG1.
7. 1-Hydroxy-2-methyl-2-butenyl 4-diphosphate => Isopentenyl diphosphate. 1-Hydroxy-2-methyl-2-butenyl 4-diphosphate + 2 Reduced ferredoxin + 2 H+ <=> Isopentenyl diphosphate + 2 Oxidized ferredoxin + H2O (R05884, EC 1.17.7.4). Catalysed by 4-hydroxy-3-methylbut-2-en-1-yl diphosphate reductase: ispH (Aiant_35510).
8. Isopentenyl diphosphate <=> Dimethylallyl diphosphate (R01123, EC 5.3.3.2). Catalysed by isopentenyl-diphosphate Delta-isomerase: idi (Aiant_44350).

## C10-C20 isoprenoid biosynthesis, bacteria (module M00364, complete in this genome)
1. Dimethylallyl diphosphate + Isopentenyl diphosphate => Geranyl diphosphate. Dimethylallyl diphosphate + Isopentenyl diphosphate <=> Diphosphate + Geranyl diphosphate (R01658, EC 2.5.1.1). Catalysed by geranylgeranyl diphosphate synthase, type I: Aiant_44370, Aiant_60410.
2. Geranyl diphosphate + Isopentenyl diphosphate => trans,trans-Farnesyl diphosphate. Geranyl diphosphate + Isopentenyl diphosphate <=> Diphosphate + trans,trans-Farnesyl diphosphate (R02003, EC 2.5.1.10). Catalysed by geranylgeranyl diphosphate synthase, type I: Aiant_44370, Aiant_60410.
3. trans,trans-Farnesyl diphosphate + Isopentenyl diphosphate => Geranylgeranyl diphosphate. trans,trans-Farnesyl diphosphate + Isopentenyl diphosphate <=> Diphosphate + Geranylgeranyl diphosphate (R02061, EC 2.5.1.29). Catalysed by geranylgeranyl diphosphate synthase, type I: Aiant_44370, Aiant_60410.

## Further reactions
* Acetyl-CoA <=> Acetoacetyl-CoA. 2 Acetyl-CoA <=> CoA + Acetoacetyl-CoA (R00238, EC 2.3.1.9). Catalysed by acetyl-CoA C-acetyltransferase: atoB_1 (Aiant_13470), Aiant_16950, atoB_3 (Aiant_18680), Aiant_32580, atoB_4 (Aiant_51120), Aiant_70970, atoB_5 (Aiant_81110).
* trans-Anhydromevalonate 5-phosphate => Isopentenyl phosphate. trans-Anhydromevalonate 5-phosphate <=> Isopentenyl phosphate + CO2 (R12895, EC 4.1.1.126). Catalysed by flavin prenyltransferase: ubiX (Aiant_44870).
* Geranyl diphosphate + Isopentenyl diphosphate => 2-cis,6-trans-Farnesyl diphosphate. Geranyl diphosphate + Isopentenyl diphosphate <=> 2-cis,6-trans-Farnesyl diphosphate + Diphosphate (R08528, EC 2.5.1.68). Catalysed by short-chain Z-isoprenyl diphosphate synthase: uppS_1 (Aiant_35630), uppS_2 (Aiant_88210).
* 2-cis,6-trans-Farnesyl diphosphate => trans,polycis-Polyprenyl diphosphate. 2-cis,6-trans-Farnesyl diphosphate + n Isopentenyl diphosphate <=> n Diphosphate + trans,polycis-Polyprenyl diphosphate (R09731, EC 2.5.1.88). Catalysed by trans,polycis-polyprenyl diphosphate synthase: uppS1 (Aiant_56320).
* 1-Hydroxy-2-methyl-2-butenyl 4-diphosphate => Dimethylallyl diphosphate. Dimethylallyl diphosphate + 2 Oxidized ferredoxin + H2O <=> 1-Hydroxy-2-methyl-2-butenyl 4-diphosphate + 2 Reduced ferredoxin + 2 H+ (R08210, EC 1.17.7.4). Catalysed by 4-hydroxy-3-methylbut-2-en-1-yl diphosphate reductase: ispH.

## Compounds on the reference map, across all species
Pyruvate; Acetyl-CoA; D-Glyceraldehyde 3-phosphate; Isopentenyl diphosphate; Dimethylallyl diphosphate; Acetoacetyl-CoA; Geranyl diphosphate; Geranylgeranyl diphosphate; (S)-3-Hydroxy-3-methylglutaryl-CoA; (R)-Mevalonate; trans,trans-Farnesyl diphosphate; (R)-5-Phosphomevalonate; (2E,6E)-Farnesol; (R)-5-Diphosphomevalonate; all-trans-Hexaprenyl diphosphate; cis-1,4-Polyisoprene; 2-trans,6-trans-Farnesal; all-trans-Nonaprenyl diphosphate; all-trans-Octaprenyl diphosphate; all-trans-Heptaprenyl diphosphate; all-trans-Pentaprenyl diphosphate; Protein C-terminal S-farnesyl-L-cysteine; di-trans,poly-cis-Undecaprenyl diphosphate; Protein C-terminal S-farnesyl-L-cysteine methyl ester; Phytyl diphosphate; ditrans,polycis-Polyprenyl diphosphate; Polyprenol; 2-C-Methyl-D-erythritol 4-phosphate; 4-(Cytidine 5'-diphospho)-2-C-methyl-D-erythritol; 2-Phospho-4-(cytidine 5'-diphospho)-2-C-methyl-D-erythritol; 1-Deoxy-D-xylulose 5-phosphate; 2-C-Methyl-D-erythritol 2,4-cyclodiphosphate; 1-Hydroxy-2-methyl-2-butenyl 4-diphosphate; Isoprene; 2-cis,6-trans-Farnesyl diphosphate; all-trans-Decaprenyl diphosphate; trans,octacis-Decaprenyl diphosphate; Farnesylcysteine; 2-cis,6-cis-Farnesyl diphosphate; tritrans,heptacis-Undecaprenyl diphosphate; trans,polycis-Polyprenyl diphosphate; S-Farnesyl protein; trans,trans-Farnesyl phosphate; Isopentenyl phosphate; (R)-Mevalonate 3-phosphate; (R)-Mevalonate 3,5-bisphosphate; trans-Anhydromevalonate 5-phosphate

## Modules complete in this genome
* C10-C20 isoprenoid biosynthesis, bacteria (M00364)
* C10-C20 isoprenoid biosynthesis, archaea (M00365)
* C5 isoprenoid biosynthesis, non-mevalonate pathway (M00096)

## Related pathways
* Glycolysis / Gluconeogenesis; Ubiquinone and other terpenoid-quinone biosynthesis; Cysteine and methionine metabolism; Carotenoid biosynthesis
